A KEGG organism pathway
Organism: Emys orbicularis (European pond turtle) (Eukaryotes > Animals > Reptiles > Testudines)
Genes are placed on KEGG's reference pathway by orthology. The organism may not use every step.
Only part of this genome's gene assignments is listed here.

Reaction sequence 1 (genes listed for only part of it):
1) D-Ribulose 1,5-bisphosphate => 2-Phosphoglycolate + 3-Phospho-D-glycerate. Reaction R03140.
2) 2-Phosphoglycolate => Glycolate. 2-Phosphoglycolate + H2O <=> Glycolate + Orthophosphate (R01334, EC 3.1.3.18). Catalysed by phosphoglycolate phosphatase: PGP (135884437).
3) Glycolate + Oxygen <=> Glyoxylate + Hydrogen peroxide (R00475, EC 1.1.3.15). Catalysed by (S)-2-hydroxy-acid oxidase: HAO1 (135876531).
4) Hydrogen peroxide => Oxygen. 2 Hydrogen peroxide <=> Oxygen + 2 H2O (R00009, EC 1.11.1.6). Catalysed by catalase: CAT (135877406).
5) From the product of step 3: Glyoxylate + L-Glutamate => 2-Oxoglutarate + Glycine. Glycine + 2-Oxoglutarate <=> Glyoxylate + L-Glutamate (R00372, EC 2.6.1.44). Catalysed by alanine-glyoxylate transaminase / (R)-3-amino-2-methylpropionate-pyruvate transaminase: AGXT2 (135880407); alanine-glyoxylate transaminase / serine-glyoxylate transaminase / serine-pyruvate transaminase: AGXT (135883898).
* Alternative to step 5: Glyoxylate => Glycine. L-Alanine + Glyoxylate <=> Pyruvate + Glycine (R00369, EC 2.6.1.44). Catalysed by alanine-glyoxylate transaminase / (R)-3-amino-2-methylpropionate-pyruvate transaminase: AGXT2; alanine-glyoxylate transaminase / serine-glyoxylate transaminase / serine-pyruvate transaminase: AGXT.
6) Glycine => L-Serine. 5,10-Methylenetetrahydrofolate + Glycine + H2O <=> Tetrahydrofolate + L-Serine (R00945, EC 2.1.2.1). Catalysed by glycine hydroxymethyltransferase: SHMT1 (135884626), SHMT2 (135891778).
7) L-Serine + Glyoxylate <=> Hydroxypyruvate + Glycine (R00588, EC 2.6.1.45). Catalysed by alanine-glyoxylate transaminase / serine-glyoxylate transaminase / serine-pyruvate transaminase: AGXT.
8) Hydroxypyruvate => D-Glycerate. D-Glycerate + NAD+ <=> Hydroxypyruvate + NADH + H+ (R01388, EC 1.1.1.81). Catalysed by glyoxylate/hydroxypyruvate reductase: GRHPR (135880225), 135880294. Alternatively: D-Glycerate + NADP+ <=> Hydroxypyruvate + NADPH + H+ (R01392, EC 1.1.1.79, 1.1.1.81). Catalysed by glyoxylate/hydroxypyruvate reductase: GRHPR, 135880294.
9) D-Glycerate => 3-Phospho-D-glycerate. Reaction R01514.
10) From the product of step 7: Glycine => Ammonia. Glycine + Tetrahydrofolate + NAD+ <=> 5,10-Methylenetetrahydrofolate + Ammonia + CO2 + NADH + H+ (R01221, EC 1.4.1.27). Catalysed by dihydrolipoyl dehydrogenase: DLD (135874261); glycine cleavage system T protein (aminomethyltransferase): AMT (135881347).

Reaction sequence 2 (genes listed for only part of it):
1) Acetyl-CoA + Oxaloacetate <=> Citrate. Citrate + CoA <=> Acetyl-CoA + H2O + Oxaloacetate (R00351, EC 2.3.3.1). Catalysed by citrate synthase: CS (135891609).
2) Citrate <=> cis-Aconitate. Citrate <=> cis-Aconitate + H2O (R01325, EC 4.2.1.3). Catalysed by aconitate hydratase: ACO2 (135874432), ACO1 (135880625).
3) cis-Aconitate <=> Isocitrate. Isocitrate <=> cis-Aconitate + H2O (R01900, EC 4.2.1.3). Catalysed by aconitate hydratase: ACO2, ACO1.
4) Isocitrate => Glyoxylate. Reaction R00479.
5) Acetyl-CoA + Glyoxylate => (S)-Malate. Reaction R00472 or R00473 then R10612.
6) (S)-Malate <=> Oxaloacetate. (S)-Malate + NAD+ <=> Oxaloacetate + NADH + H+ (R00342, EC 1.1.1.37). Catalysed by malate dehydrogenase: MDH1 (135875684); malate dehydrogenase: MDH2 (135890696).

Reaction sequence 3 (genes listed for only part of it):
1) Propanoyl-CoA => (S)-Methylmalonyl-CoA. ATP + Propanoyl-CoA + HCO3- <=> ADP + Orthophosphate + (S)-Methylmalonyl-CoA (R01859, EC 6.4.1.3). Catalysed by propionyl-CoA carboxylase alpha subunit: PCCA (135882556); propionyl-CoA carboxylase beta subunit: PCCB (135883563).
2) (S)-Methylmalonyl-CoA => (R)-Methylmalonyl-CoA. Reaction R02765.
3) (R)-Methylmalonyl-CoA <=> Succinyl-CoA (R00833, EC 5.4.99.2). Catalysed by methylmalonyl-CoA mutase: MMUT (135875871).

Further reactions:
* Acetyl-CoA => Acetoacetyl-CoA. 2 Acetyl-CoA <=> CoA + Acetoacetyl-CoA (R00238, EC 2.3.1.9). Catalysed by acetyl-CoA C-acetyltransferase: ACAT2 (135876064), ACAT1 (135881929).
* Glycolate <=> Glyoxylate. Glycolate + NADP+ <=> Glyoxylate + NADPH + H+ (R00465, EC 1.1.1.79). Catalysed by glyoxylate/hydroxypyruvate reductase: GRHPR, 135880294.
* L-Glutamate => L-Glutamine. ATP + L-Glutamate + Ammonia <=> ADP + Orthophosphate + L-Glutamine (R00253, EC 6.3.1.2). Catalysed by glutamine synthetase: GLUL (135882571), 135891160.
* Acetate => Acetyl-CoA. ATP + Acetate + CoA <=> AMP + Diphosphate + Acetyl-CoA (R00235, EC 6.2.1.1). Catalysed by acetyl-CoA synthetase: ACSS1 (135875801), 135877688, ACSS2 (135886544).

Name of this pathway: Glyoxylate and dicarboxylate metabolism - Emys orbicularis (European pond turtle)
KEGG pathway eob00630
Class: Metabolism > Carbohydrate metabolism
